Sphingolipid metabolism in Collimonas fungivorans (strain Ter331)
Subsystem of Path2Models BMID000000142025, a genome-scale metabolic model of Collimonas fungivorans (strain Ter331). It holds 3 reactions and 2 genes.
The model assigns no subsystems; reactions are grouped by the KEGG pathway of their KEGG reaction, so a group may be only a fragment of its pathway. Arrows are two-way because the pipeline did not curate directions.

1. Sphinganine:NADP+ 3-oxidoreductase (MNXR132_i), EC 1.1.1.102
   H(+) + 3-dehydro-D-sphinganine + NADPH <=> sphinganine + NADP(+)  (intracellular)
   Genes: MetaCyc_GJNH_3306_MONOMER

2. ceramide:phosphatidylcholine cholinephosphotransferase (MNXR26421_i), EC 2.7.8.27, 2.7.8.3
   N-acylsphingosine + a 1,2-diacyl-sn-glycero-3-phosphocholine <=> N-acyl-sphingosylphosphocholine + 1,2-diacyl-sn-glycerol  (intracellular)

3. Sphingomyelin cholinephosphohydrolase (MNXR25174_i), EC 3.1.4.12, 3.1.4.3
   H2O + N-acyl-sphingosylphosphocholine <=> H(+) + N-acylsphingosine + choline phosphate  (intracellular)
   Genes: MetaCyc_GJNH_656_MONOMER